Organism: Rouxiella aceris. Proteins placed by automatic annotation (unreviewed entries).

Sub-pathway: (S)-tetrahydrodipicolinate from L-aspartate
Step 1 of 4: aspartate kinase (EC 2.7.2.4). Genes: lysC (GW590_16655, A0A848MR20)
  L-aspartate + ATP = 4-phospho-L-aspartate + ADP [RHEA:23776]
Step 1 of 4: aspartate kinase (EC 2.7.2.4); homoserine dehydrogenase (EC 1.1.1.3). Genes: thrA (GW590_12555, A0A848MHH7)
  L-aspartate + ATP = 4-phospho-L-aspartate + ADP [RHEA:23776]
  L-homoserine + NAD(+) = L-aspartate 4-semialdehyde + NADH + H(+) [RHEA:15757]
  L-homoserine + NADP(+) = L-aspartate 4-semialdehyde + NADPH + H(+) [RHEA:15761]
Step 1 of 4: aspartate kinase (EC 2.7.2.4); homoserine dehydrogenase (EC 1.1.1.3). Genes: GW590_21750 (A0A848MNV5)
  L-aspartate + ATP = 4-phospho-L-aspartate + ADP [RHEA:23776]
  L-homoserine + NADP(+) = L-aspartate 4-semialdehyde + NADPH + H(+) [RHEA:15761]
  L-homoserine + NAD(+) = L-aspartate 4-semialdehyde + NADH + H(+) [RHEA:15757]
Step 2 of 4: aspartate-semialdehyde dehydrogenase (EC 1.2.1.11). Genes: asd (GW590_16245, A0A848MM73)
  L-aspartate 4-semialdehyde + phosphate + NADP(+) = 4-phospho-L-aspartate + NADPH + H(+) [RHEA:24284]
Step 3 of 4: 4-hydroxy-tetrahydrodipicolinate synthase (EC 4.3.3.7). Genes: dapA (GW590_20430, A0A848ML02), dapA (GW590_18120, A0A848MNX4)
  L-aspartate 4-semialdehyde + pyruvate = (2S,4S)-4-hydroxy-2,3,4,5-tetrahydrodipicolinate + H2O + H(+) [RHEA:34171]
Step 4 of 4: 4-hydroxy-tetrahydrodipicolinate reductase (EC 1.17.1.8). Genes: dapB (GW590_12655, A0A848MHJ6)
  (S)-2,3,4,5-tetrahydrodipicolinate + NADP(+) + H2O = (2S,4S)-4-hydroxy-2,3,4,5-tetrahydrodipicolinate + NADPH + H(+) [RHEA:35331]
  (S)-2,3,4,5-tetrahydrodipicolinate + NAD(+) + H2O = (2S,4S)-4-hydroxy-2,3,4,5-tetrahydrodipicolinate + NADH + H(+) [RHEA:35323]

Sub-pathway: LL-2,6-diaminopimelate from (S)-tetrahydrodipicolinate (succinylase route)
Step 1 of 3: 2,3,4,5-tetrahydropyridine-2,6-dicarboxylate N-succinyltransferase (EC 2.3.1.117). Genes: dapD (GW590_00185, A0A848MDT6)
  (S)-2,3,4,5-tetrahydrodipicolinate + succinyl-CoA + H2O = (S)-2-succinylamino-6-oxoheptanedioate + CoA [RHEA:17325]
Step 2 of 3: succinyldiaminopimelate transaminase (EC 2.6.1.17); acetylornithine transaminase (EC 2.6.1.11). Genes: argD (GW590_16565, A0A848MJK1), argD (GW590_17710, A0A848MJP7)
  N-succinyl-(2S,6S)-2,6-diaminopimelate + 2-oxoglutarate = (S)-2-succinylamino-6-oxoheptanedioate + L-glutamate [RHEA:11960]
  N(2)-acetyl-L-ornithine + 2-oxoglutarate = N-acetyl-L-glutamate 5-semialdehyde + L-glutamate [RHEA:18049]
Step 3 of 3: succinyl-diaminopimelate desuccinylase (EC 3.5.1.18). Genes: dapE (GW590_20395, A0A848MQ99)
  N-succinyl-(2S,6S)-2,6-diaminopimelate + H2O = (2S,6S)-2,6-diaminopimelate + succinate [RHEA:22608]

Sub-pathway: DL-2,6-diaminopimelate from LL-2,6-diaminopimelate
Step 1 of 1: diaminopimelate epimerase (EC 5.1.1.7). Genes: dapF (GW590_11135, A0A848MJV7), dapF (GW590_22750, A0A848MUY0)
  (2S,6S)-2,6-diaminopimelate = meso-2,6-diaminopimelate [RHEA:15393]

Sub-pathway: L-lysine from DL-2,6-diaminopimelate
Step 1 of 1: diaminopimelate decarboxylase (EC 4.1.1.20). Genes: lysA (GW590_00445, A0A848MDQ1)
  meso-2,6-diaminopimelate + H(+) = L-lysine + CO2 [RHEA:15101]

Pathway: L-lysine biosynthesis via DAP pathway (amino-acid biosynthesis) in Rouxiella aceris.
